Organism: Populus trichocarpa
Source: PlantGSEA

Genes (2):
Potri.002G114500 Potri.007G007600

Gene list: KEGG_SQUALENE_MONOOXYGENASE
squalene monooxygenase
